# Nucleotide metabolism > purines > phosphotransfers > guanylate kinase

Organism: Chondrus crispus
Source: MapMan bin assignment (Mercator4 X4, Ensembl Plants 39)

Genes assigned to this bin (2):
- CHC_T00007666001 (hypothetical protein)
- CHC_T00009386001 (guanylate kinase 1)

Identifier: 6.1.3.2
Parent bin: Nucleotide metabolism > purines > phosphotransfers
